MapMan bin: Protein biosynthesis > organelle machinery > mitochondrial ribosome > small ribosomal subunit proteome > component mtRPS21 or psRPS21
Species: Chlamydomonas reinhardtii
Database: MapMan bin assignment (PLAZA 5.0)
Identifier: 17.7.1.2.18
Parent bin: Protein biosynthesis > organelle machinery > mitochondrial ribosome > small ribosomal subunit proteome

Genes assigned to this bin (1):
- CHLRE_01g017300v5 (uncharacterized protein)
